Organism: Methylobacterium haplocladii. Proteins placed by automatic annotation (unreviewed entries).

Sub-pathway: 7,8-dihydroneopterin triphosphate from GTP
Step 1 of 1: GTP cyclohydrolase I (EC 3.5.4.16). Genes: folE (MHA02_37140, A0A512IUE7)
  GTP + H2O = 7,8-dihydroneopterin 3'-triphosphate + formate + H(+) [RHEA:17473]

Pathway: 7,8-dihydroneopterin triphosphate biosynthesis (cofactor biosynthesis) in Methylobacterium haplocladii.
